MapMan bin: Protein homeostasis > autophagy > nucleation complexes
Species: Manihot esculenta
Database: MapMan bin assignment (MapMan store resource 540)
Identifier: 19.3.2
Parent bin: Protein homeostasis > autophagy
Child terms with annotated genes: Protein homeostasis > autophagy > nucleation complexes > phosphatidylinositol 3-kinase component VPS34/PI3K (1); Protein homeostasis > autophagy > nucleation complexes > regulatory component VPS30/ATG6 (1); Protein homeostasis > autophagy > nucleation complexes > auxiliary ATG6-stability component TRAF1 (2); Protein homeostasis > autophagy > nucleation complexes > regulatory kinase component VPS15 (1); Protein homeostasis > autophagy > nucleation complexes > complex-I component ATG14 (1); Protein homeostasis > autophagy > nucleation complexes > complex-II component VPS38/UVRAG (1)

Protein homeostasis > autophagy > nucleation complexes > phosphatidylinositol 3-kinase component VPS34/PI3K (1):
LOC110628260

Protein homeostasis > autophagy > nucleation complexes > regulatory component VPS30/ATG6 (1):
- LOC110614613 (beclin-1-like protein)

Protein homeostasis > autophagy > nucleation complexes > auxiliary ATG6-stability component TRAF1 (2):
- LOC110612047 (TNF receptor-associated factor homolog 1b)
- LOC110602600 (TNF receptor-associated factor homolog 1a)

Protein homeostasis > autophagy > nucleation complexes > regulatory kinase component VPS15 (1):
LOC110603076

Protein homeostasis > autophagy > nucleation complexes > complex-I component ATG14 (1):
- LOC110606739 (uncharacterized LOC110606739)

Protein homeostasis > autophagy > nucleation complexes > complex-II component VPS38/UVRAG (1):
- LOC110602491 (UV radiation resistance-associated protein)
